Organism: Vaccinium macrocarpon
Source: MapMan bin assignment (PLAZA 5.0)

Genes assigned to this bin (1):
- vmacro00095

MapMan bin: Cell wall organisation > cell wall proteins > hydroxyproline-rich glycoprotein activities > extensin activities > extensin glycosylation > extensin beta-1,3-arabinofuranosyltransferase (XEG113)
Identifier: 21.4.1.3.3.3
Parent bin: Cell wall organisation > cell wall proteins > hydroxyproline-rich glycoprotein activities > extensin activities > extensin glycosylation
